Mycoplasma feriruminatoris G1650

Carbohydrate-active enzymes of this genome, by CAZy family (locus or protein name [GenBank protein]).
Taxonomy ID: 1179777
Lineage: cellular organisms; Bacteria; Bacillati; Mycoplasmatota; Mollicutes; Mycoplasmatales; Mycoplasmataceae; Mycoplasma; Mycoplasma mycoides group
Glycoside Hydrolases (GH) in 5 proteins; GlycosylTransferases (GT) in 4 proteins; Carbohydrate Esterases (CE) in 1 proteins; Carbohydrate-Binding Modules (CBM) in 2 proteins

GH13 (1): MF5293_00708 (DexB) [VZR98254.1]
GH31 (1): MF5293_00151 (YicI) [VZR97103.1]
GH65 (1): MF5293_00709 (MalP) [VZR98256.1]
GT2 (3): MF5293_00107 (Pgac_1) [VZR97009.1]; MF5293_00790 (Pgac_2) [VZR98443.1]; MF5293_00108 (EpsJ) [VZR97011.1]
GTnc (1): MF5293_00196 [VZR97190.1]
CE9 (1): MF5293_00417 (NagA) [VZR97625.1]
CBM34+GH13 (2): MF5293_00717 (Nplt_2) [VZR98273.1]; MF5293_00716 (Nplt_1) [VZR98271.1]